Organism: Krasilnikoviella flava. Proteins placed by automatic annotation (unreviewed entries).

Member: UDP-glucose 4-epimerase (EC 5.1.3.2). Genes: SAMN04324258_1858 (A0A1T5K624), SAMN04324258_2893 (A0A1T5L603)
  UDP-alpha-D-glucose = UDP-alpha-D-galactose [RHEA:22168]

Pathway: galactose metabolism (carbohydrate metabolism) in Krasilnikoviella flava.
